Reactions with no subsystem in unclassified Ruminococcaceae (metagenomic species pangenome msp_0444) (part 1 of 2)
Subsystem of Gut microbiome atlas model msp_0444, a genome-scale metabolic model of unclassified Ruminococcaceae (metagenomic species pangenome msp_0444). It holds 402 reactions.

- Phosphate + PPi -> H2O + Triphosphate in the cytosol. Triphosphate phosphohydrolase (EC 3.6.1.25, 3.6.1.1), no gene assigned.
- ADP + H+ + Triphosphate -> ATP + PPi in the cytosol. ATP:polyphosphate phosphotransferase (EC 2.7.4.1), no gene assigned.
- AMP + H+ + Triphosphate <-> ADP + PPi in the cytosol. adenylate kinase (Inorganic triphosphate) (EC 2.7.4.3), no gene assigned.
- H2O + Adenosine 3-5-bisphosphate -> Phosphate + AMP + H+ in the cytosol. Adenosine 3',5'-bisphosphate 3'(2')-phosphohydrolase (EC 3.1.3.7), no gene assigned.
- NH3 + S-Inosyl-L-homocysteine -> H2O + S-Adenosyl-homocysteine + H+ in the cytosol. S-Adenosyl-L-homocysteine aminohydrolase (EC 3.5.4.28), no gene assigned.
- 2 S-Adenosyl-L-methionine + 2 H+ + Uroporphyrin III <-> 2 S-Adenosyl-homocysteine + Sirohydrochlorin in the cytosol. S-Adenosyl-L-methionine:uroporphyrin-III C-methyltransferase (EC 2.1.1.107), no gene assigned.
- 2 S-Adenosyl-L-methionine + UroporphyrinogenIII <-> 2 S-Adenosyl-homocysteine + 4 H+ + Sirohydrochlorin in the cytosol. uroporphyrinogen methyltransferase (EC 2.1.1.107), no gene assigned.
- Fe2+ + Sirohydrochlorin <-> 2 H+ + Siroheme in the cytosol. sirohydrochlorin ferrochelatase, no gene assigned.
- 54.613 H2O + 59.98 ATP + 0.001787 NAD + 4.5e-05 NADH + 0.000335 NADPH + 0.000112 NADP + 0.000168 CoA + 0.01128 NH3 + 0.000223 FAD + 0.000223 Pyridoxal phosphate + 0.000223 S-Adenosyl-L-methionine + 0.000279 Acetyl-CoA + 0.2557 L-Glutamate + 0.000223 Heme + 0.003008 Mn2+ + 0.5953 Glycine + 0.003008 Zn2+ + 0.4991 L-Alanine + 0.2091 GTP + 0.3334 L-Lysine + 0.2342 L-Aspartate + 0.000223 GSH + 0.00376 Sulfate + 0.2874 L-Arginine + 0.1298 CTP + 0.2557 L-Glutamine + 0.2097 L-Serine + 0.000223 TPP + 0.003008 Cu2+ + 0.1493 L-Methionine + 0.1401 UTP + 0.004512 Ca2+ + 0.05523 L-Tryptophan + 0.18 L-Phenylalanine + 0.134 L-Tyrosine + 3.1e-05 Malonyl-CoA + 9.8e-05 Succinyl-CoA + 0.08899 L-Cysteine + 0.000223 Tetrahydrofolate + 0.004512 Cl- + 0.4378 L-Leucine + 0.02481 dATP + 0.03327 Putrescine + 0.0921 L-Histidine + 0.000223 5-10-Methylenetetrahydrofolate + 0.2148 L-Proline + 0.2342 L-Asparagine + 0.003008 Co2+ + 0.4119 L-Valine + 0.2465 L-Threonine + 0.000223 10-Formyltetrahydrofolate + 0.000223 Chorismate + 0.000223 Riboflavin + 0.02561 dGTP + 0.007519 Mg + 0.006744 Spermidine + 0.2823 L-Isoleucine + 0.000223 5-Methyltetrahydrofolate + 0.02561 dCTP + 0.02481 TTP + 0.000223 Siroheme + 5.5e-05 Bactoprenyl diphosphate + 0.006767 Fe2+ + 0.006767 fe3 + 0.001345 two linked disacharide tripeptide murein units (uncrosslinked, middle of chain) + 0.000605 two disacharide linked murein units, tripeptide crosslinked tetrapeptide (A2pm->D-ala) (middle of chain) + 0.005381 two linked disacharide tetrapeptide murein units (uncrosslinked, middle of chain) + 0.005448 two disacharide linked murein units, tetrapeptide corsslinked tetrapeptide (A2pm->D-ala) (middle of chain) + 0.000673 three disacharide linked murein units (tetrapeptide crosslinked tetrapeptide (A2pm->D-ala) & tetrapeptide corsslinked tetrapeptide (A2pm->D-ala)) (middle of chain) -> 59.81 ADP + 58.8062 Phosphate + 0.7498 PPi + 59.81 H+ + Biomass in the cytosol. Biomass_Bacteria, no gene assigned.
- H2O + D-Fructose 2,6-bisphosphate -> Phosphate + H+ + D-fructose-6-phosphate in the cytosol. D-Fructose-2,6-bisphosphate 2-phosphohydrolase (EC 3.1.3.46), no gene assigned.
- PPi + D-fructose-6-phosphate -> Phosphate + H+ + D-fructose-1,6-bisphosphate in the cytosol. Pyrophosphate:D-fructose-6-phosphate 1-phosphotransferase (EC 2.7.1.90), no gene assigned.
- CTP + D-fructose-6-phosphate -> CDP + D-fructose-1,6-bisphosphate in the cytosol. CTP:D-fructose-6-phosphate 1-phosphotransferase (EC 2.7.1.11), no gene assigned.
- Phosphoenolpyruvate + CDP -> Pyruvate + CTP in the cytosol. CTP:pyruvate O2-phosphotransferase (EC 2.7.1.40), no gene assigned.
- H2O + Cystathionine <-> NH3 + Pyruvate + Homocysteine in the cytosol. Cystathionine L-homocysteine-lyase (deaminating) (EC 4.4.1.8), no gene assigned.
- TPP + ALCTT <-> Pyruvate + 2-Hydroxyethyl-ThPP in the cytosol. 2-Acetolactate pyruvate-lyase (carboxylating) (EC 2.2.1.6), no gene assigned.
- CoA + Pyruvate + Oxidizedferredoxin -> CO2 + Acetyl-CoA + H+ + Reducedferredoxin in the cytosol. rxn05938 (EC 1.2.7.1), no gene assigned.
- Acetyl-CoA + Maltose -> CoA + Acetyl-maltose in the cytosol. Acetyl-CoA:maltose O-acetyltransferase (EC 2.3.1.79), no gene assigned.
- Acetyl-CoA + Bekanamycin -> CoA + H+ + N6'-Acetylkanamycin-B in the cytosol. Acetyl-CoA:kanamycin-B N6'-acetyltransferase (EC 2.3.1.82), no gene assigned.
- 14 NADPH + Acetyl-CoA + 20 H+ + 7 Malonyl-CoA -> 6 H2O + 14 NADP + 8 CoA + 7 CO2 + Palmitate in the cytosol. KAS8 (EC 2.3.1.41), no gene assigned.
- 12 NADPH + Acetyl-CoA + 17 H+ + 6 Malonyl-CoA -> 5 H2O + 12 NADP + 7 CoA + 6 CO2 + Myristic acid in the cytosol. b-ketoacyl synthetase (n-C14:0) (EC 2.3.1.41), no gene assigned.
- Acetyl-CoA + beta-D-Galactoside -> CoA + 6-Acetyl-beta-D-galactoside in the cytosol. Acyl-CoA:beta-D-galactoside 6-acetyltransferase (EC 2.3.1.18), no gene assigned.
- Acetyl-CoA + Carboxybiotin-carboxyl-carrier protein -> Malonyl-CoA + Holo-[carboxylase] in the cytosol. Acetyl-CoA:carbon-dioxide ligase (ADP-forming) (EC 6.4.1.2), no gene assigned.
- 10 NADPH + 14 H+ + 5 Malonyl-CoA + Isobutyryl-CoA -> 4 H2O + 10 NADP + 6 CoA + 5 CO2 + fa1 in the cytosol. KAS1 (EC 2.3.1.41), no gene assigned.
- 12 NADPH + 17 H+ + 6 Malonyl-CoA + Isovaleryl-CoA -> 5 H2O + 12 NADP + 7 CoA + 6 CO2 + fa11 in the cytosol. KAS11 (EC 2.3.1.41), no gene assigned.
- 12 NADPH + 17 H+ + 6 Malonyl-CoA + 2-Methylbutyryl-CoA -> 5 H2O + 12 NADP + 7 CoA + 6 CO2 + fa12 in the cytosol. KAS12 (EC 2.3.1.41), no gene assigned.
- 10 NADPH + 14 H+ + 5 Malonyl-CoA + Isovaleryl-CoA -> 4 H2O + 10 NADP + 6 CoA + 5 CO2 + fa3 in the cytosol. KAS3 (EC 2.3.1.41), no gene assigned.
- 10 NADPH + 14 H+ + 5 Malonyl-CoA + 2-Methylbutyryl-CoA -> 4 H2O + 10 NADP + 6 CoA + 5 CO2 + fa4 in the cytosol. KAS4 (EC 2.3.1.41), no gene assigned.
- 12 NADPH + 17 H+ + 6 Malonyl-CoA + Isobutyryl-CoA -> 5 H2O + 12 NADP + 7 CoA + 6 CO2 + fa6 in the cytosol. KAS6 (EC 2.3.1.41), no gene assigned.
- 11 NADPH + 16 H+ + 6 Malonyl-CoA + 2-Methylbutyryl-CoA <-> 5 H2O + 11 NADP + 7 CoA + 6 CO2 + Fatty acid (Anteiso-C17:1) in the cytosol. b-ketoacyl synthetase (Anteiso-C17:1) (EC 2.3.1.41), no gene assigned.
- 16 NADPH + Acetyl-CoA + 23 H+ + 8 Malonyl-CoA -> 7 H2O + 16 NADP + 9 CoA + 8 CO2 + ocdca in the cytosol. b-ketoacyl synthetase (n-C18:0) (EC 2.3.1.41), no gene assigned.
- 15 NADPH + Acetyl-CoA + 22 H+ + 8 Malonyl-CoA -> 7 H2O + 15 NADP + 9 CoA + 8 CO2 + octadecenoate in the cytosol. b-ketoacyl synthetase (n-C18:1) (EC 2.3.1.41), no gene assigned.
- 11 NADPH + 16 H+ + 6 Malonyl-CoA + Isobutyryl-CoA <-> 5 H2O + 11 NADP + 7 CoA + 6 CO2 + Fatty acid (Iso-C16:1) in the cytosol. b-ketoacyl synthetase (Iso-C16:1) (EC 2.3.1.41), no gene assigned.
- 13 NADPH + Acetyl-CoA + 19 H+ + 7 Malonyl-CoA -> 6 H2O + 13 NADP + 8 CoA + 7 CO2 + hexadecenoate in the cytosol. b-ketoacyl synthetase (n-C16:1) (EC 2.3.1.41), no gene assigned.
- 11 NADPH + 16 H+ + 6 Malonyl-CoA + Isovaleryl-CoA <-> 5 H2O + 11 NADP + 7 CoA + 6 CO2 + Fatty acid (Iso-C17:1) in the cytosol. b-ketoacyl synthetase (Iso-C17:1) (EC 2.3.1.41), no gene assigned.
- ATP + H2CO3 + Holo-[carboxylase] <-> ADP + Phosphate + H+ + Carboxybiotin-carboxyl-carrier protein in the cytosol. biotin-carboxyl-carrier-protein:carbon-dioxide ligase (ADP-forming) (EC 6.3.4.14), no gene assigned.
- Acetyl-CoA + D-Glucose -> CoA + 6-Acetyl-D-glucose in the cytosol. D-glucose O-acetyltransferase (EC 2.3.1.79), no gene assigned.
- Acetyl-CoA + Spermidine -> CoA + H+ + N8-Acetylspermidine in the cytosol. Spermidine acetyltransferase (N8) (EC 2.3.1.57), no gene assigned.
- 2 Acetyl-CoA + Spermine -> 2 CoA + 2 H+ + N1,N12-Diacetylspermine in the cytosol. Spermidine acetyltransferase (spermine) (EC 2.3.1.57), no gene assigned.
- Acetyl-CoA + Histone-L-lysine -> CoA + Acetylhistone in the cytosol. Acetyl-CoA:histone acetyltransferase (EC 2.3.1.48), no gene assigned.
- Acetyl-CoA + Phosphinothricin <-> CoA + N-Acetylphinothricin in the cytosol. acetyl-CoA:phosphinothricin N-acetyltransferase (EC 2.3.1.183), no gene assigned.
- 2 L-Glutamate + Oxidizedferredoxin <-> 2-Oxoglutarate + L-Glutamine + 2 H+ + Reducedferredoxin in the cytosol. L-Glutamate:ferredoxin oxidoreductase (transaminating) (EC 1.4.7.1), no gene assigned.
- NADPH + CO2 + 2-Oxoglutarate -> NADP + 2 H+ + Oxalosuccinate in the cytosol. Oxalosuccinate:NADP+ oxidoreductase (decarboxylating) (EC 1.1.1.42), no gene assigned.
- CO2 + H+ + Succinyl-CoA + Reducedferredoxin <-> CoA + 2-Oxoglutarate + Oxidizedferredoxin in the cytosol. 2-oxoglutarate synthase (rev) (EC 1.2.7.3), no gene assigned.
- NADH + 2-Oxoglutarate + H+ -> NAD + 2-Hydroxyglutarate in the cytosol. rxn11732 (EC 1.1.1.95), no gene assigned.
- 2 Oxidizedferredoxin + H2 -> 2 H+ + 2 Reducedferredoxin in the cytosol. Reduced ferredoxin:H+ oxidoreductase (EC 1.12.7.2), no gene assigned.
- 7 H+ + Sulfite + 3 Reducedferredoxin -> 3 H2O + H2S + 3 Oxidizedferredoxin in the cytosol. Hydrogen-sulfide:ferredoxin oxidoreductase (EC 1.8.7.1), no gene assigned.
- NADP + H+ + Reducedferredoxin <-> NADPH + Oxidizedferredoxin in the cytosol. Ferredoxin:NADP+ oxidoreductase (EC 1.18.1.2), no gene assigned.
- CoA + 2-Oxobutyrate + Oxidizedferredoxin <-> CO2 + H+ + Propionyl-CoA + Reducedferredoxin in the cytosol. 2-oxobutanoate:ferredoxin 2-oxidoreductase (CoA-propionylating) (EC 1.2.7.1, 1.2.7.2), no gene assigned.
- 3 H2O + Selenide + 6 Oxidizedferredoxin <-> 6 H+ + Selenite + 6 Reducedferredoxin in the cytosol. Hydrogen-sulfide:ferredoxin oxidoreductase (EC 1.8.7.1), no gene assigned.
- AMP + Cytochrome c3+ + Selenite -> 2 H+ + Cytochrome c2+ + Adenylylselenate in the cytosol. AMP,sulfite:(acceptor) oxidoreductase (EC 1.8.99.2), no gene assigned.
- 2 Cytochrome c2+ + Adenylylselenate -> AMP + 2 Cytochrome c3+ + Selenite in the cytosol. AMP,sulfite:(acceptor) oxidoreductase (EC 1.8.99.2), no gene assigned.
- Pyruvate + H+ + Protein N-pros-phosphohistidine -> Phosphoenolpyruvate + Protein histidine in the cytosol. Phosphoenolpyruvate:protein-L-histidine N-pros-phosphotransferase (EC 2.7.3.9), no gene assigned.
- UDP + Phosphoenolpyruvate -> Pyruvate + UTP in the cytosol. UTP:pyruvate O2-phosphotransferase (EC 2.7.1.40), no gene assigned.
- CoA + Pyruvate + FMN + H+ -> CO2 + Acetyl-CoA + FMNH2 in the cytosol. PDH2 (EC 1.2.7.1), no gene assigned.
- 5-10-Methylenetetrahydrofolate + dUMP + FMNH2 <-> FMN + Tetrahydrofolate + dTMP in the cytosol. TMDSf (EC 2.1.1.45), no gene assigned.
- NAD + Tetrahydrofolate -> NADH + 3 H+ + Folate in the cytosol. 5,6,7,8-Tetrahydrofolate:NAD+ oxidoreductase (EC 1.5.1.3), no gene assigned.
- NADP + Tetrahydrofolate -> NADPH + 3 H+ + Folate in the cytosol. 5,6,7,8-Tetrahydrofolate:NADP+ oxidoreductase (EC 1.5.1.3), no gene assigned.
- Pyruvate + dCTP <-> Phosphoenolpyruvate + dCDP in the cytosol. rxn90004 (EC 2.7.1.40), no gene assigned.
- Phosphoenolpyruvate + IDP -> Pyruvate + ITP in the cytosol. ITP:pyruvate O2-phosphotransferase (EC 2.7.1.40), no gene assigned.
- Pyruvate + TTP <-> Phosphoenolpyruvate + dTDP in the cytosol. rxn90005 (EC 2.7.1.40), no gene assigned.
- ITP + D-fructose-6-phosphate -> IDP + D-fructose-1,6-bisphosphate in the cytosol. ITP:D-fructose-6-phosphate 1-phosphotransferase (EC 2.7.1.11), no gene assigned.
- AMP + ITP <-> ADP + IDP in the cytosol. adentylate kinase (ITP) (EC 2.7.4.3), no gene assigned.
- ITP + Sedoheptulose7-phosphate -> IDP + Sedoheptulose 1,7-bisphosphate in the cytosol. ITP:Sedoheptulose 7-phosphate 1-phosphotransferase (EC 2.7.1.11), no gene assigned.
- UTP + D-fructose-6-phosphate -> UDP + D-fructose-1,6-bisphosphate in the cytosol. UTP:D-fructose-6-phosphate 1-phosphotransferase (EC 2.7.1.11), no gene assigned.
- UTP + Sedoheptulose7-phosphate -> UDP + Sedoheptulose 1,7-bisphosphate in the cytosol. UTP:Sedoheptulose 7-phosphate 1-phosphotransferase (EC 2.7.1.11), no gene assigned.
- UTP + N-Acetyl-D-glucosamine1-phosphate <-> PPi + UDP-N-acetyl-D-galactosamine in the cytosol. UDP-N-acetylglucosamine diphosphorylase (EC 2.7.7.23), no gene assigned.
- 2-Oxobutyrate + 2-Hydroxyethyl-ThPP -> TPP + 2-Aceto-2-hydroxybutanoate in the cytosol. (S)-2-Aceto-2-hydroxybutanoate pyruvate-lyase (carboxylating) (EC 2.2.1.6), no gene assigned.
- TPP + D-Xylulose5-phosphate <-> Glyceraldehyde3-phosphate + 2-(1,2-Dihydroxyethyl)-TPP in the cytosol. D-xylulose-5-phosphate:thiamin diphosphate (EC 2.2.1.1, 2.2.1.3), no gene assigned.
- TPP + Sedoheptulose7-phosphate <-> ribose-5-phosphate + 2-(1,2-Dihydroxyethyl)-TPP in the cytosol. D-Sedoheptulose-7-phosphate:thiamin diphosphate (EC 2.2.1.1), no gene assigned.
- CTP + Sedoheptulose7-phosphate -> CDP + Sedoheptulose 1,7-bisphosphate in the cytosol. CTP:Sedoheptulose 7-phosphate 1-phosphotransferase (EC 2.7.1.11), no gene assigned.
- CTP + N-Acylneuraminate -> PPi + CMP-N-acylneuraminate in the cytosol. CTP:N-acylneuraminate cytidylyltransferase (EC 2.7.7.43), no gene assigned.
- CTP + 1,2-didodecanoyl-sn-glycerol 3-phosphate <-> PPi + CDP-1,2-didodecanoylglycerol in the cytosol. CDP-diacylglycerol synthetase (n-C12:0) (EC 2.7.7.41), no gene assigned.
- Glycerol-3-phosphate + CDP-1,2-didodecanoylglycerol <-> CMP + Phosphatidylglycerophosphate didodecanoyl in the cytosol. Phosphatidylglycerol synthase (n-C12:0) (EC 2.7.8.5), no gene assigned.
- CTP + 1,2-ditetradecanoyl-sn-glycerol 3-phosphate <-> PPi + CDP-1,2-ditetradecanoylglycerol in the cytosol. CDP-diacylglycerol synthetase (n-C14:0) (EC 2.7.7.41), no gene assigned.
- Glycerol-3-phosphate + CDP-1,2-ditetradecanoylglycerol <-> CMP + Phosphatidylglycerophosphate ditetradecanoyl in the cytosol. Phosphatidylglycerol synthase (n-C14:0) (EC 2.7.8.5), no gene assigned.
- CTP + 1,2-ditetradec-7-enoyl-sn-glycerol 3-phosphate <-> PPi + CDP-1,2-ditetradec-7-enoylglycerol in the cytosol. CDP-diacylglycerol synthetase (n-C14:1) (EC 2.7.7.41), no gene assigned.
- Glycerol-3-phosphate + CDP-1,2-ditetradec-7-enoylglycerol <-> CMP + Phosphatidylglycerophosphate ditetradec-7-enoyl in the cytosol. Phosphatidylglycerol synthase (n-C14:1) (EC 2.7.8.5), no gene assigned.
- CTP + 1,2-dihexadecanoyl-sn-glycerol 3-phosphate <-> PPi + CDP-1,2-dihexadecanoylglycerol in the cytosol. CDP-diacylglycerol synthetase (n-C16:0) (EC 2.7.7.41), no gene assigned.
- Glycerol-3-phosphate + CDP-1,2-dihexadecanoylglycerol -> CMP + Phosphatidylglycerophosphate dihexadecanoyl in the cytosol. Phosphatidylglycerol synthase (n-C16:0) (EC 2.7.8.5), no gene assigned.
- CTP + 1,2-dihexadec-9-enoyl-sn-glycerol 3-phosphate <-> PPi + CDP-1,2-dihexadec-9-enoylglycerol in the cytosol. CDP-diacylglycerol synthetase (n-C16:1) (EC 2.7.7.41), no gene assigned.
- Glycerol-3-phosphate + CDP-1,2-dihexadec-9-enoylglycerol <-> CMP + Phosphatidylglycerophosphate dihexadec-9-enoyl in the cytosol. Phosphatidylglycerol synthase (n-C16:1) (EC 2.7.8.5), no gene assigned.
- CTP + 1,2-dioctadecanoyl-sn-glycerol 3-phosphate <-> PPi + CDP-1,2-dioctadecanoylglycerol in the cytosol. CDP-diacylglycerol synthetase (n-C18:0) (EC 2.7.7.41), no gene assigned.
- Glycerol-3-phosphate + CDP-1,2-dioctadecanoylglycerol <-> CMP + Phosphatidylglycerophosphate dioctadecanoyl in the cytosol. Phosphatidylglycerol synthase (n-C18:0) (EC 2.7.8.5), no gene assigned.
- CTP + 1,2-dioctadec-11-enoyl-sn-glycerol 3-phosphate <-> PPi + CDP-1,2-dioctadec-11-enoylglycerol in the cytosol. CDP-diacylglycerol synthetase (n-C18:1) (EC 2.7.7.41), no gene assigned.
- Glycerol-3-phosphate + CDP-1,2-dioctadec-11-enoylglycerol <-> CMP + Phosphatidylglycerophosphate dioctadec-11-enoyl in the cytosol. Phosphatidylglycerol synthase (n-C18:1) (EC 2.7.8.5), no gene assigned.
- CTP + flavodoxin (reduced) <-> H2O + dCTP + flavodoxin (oxidized) in the cytosol. ribonucleoside-triphosphate reductase (CTP) (flavodoxin), no gene assigned.
- NADPH + H+ + flavodoxin (oxidized) <-> NADP + flavodoxin (reduced) in the cytosol. flavodoxin reductase (NADPH) (EC 1.18.1.2), no gene assigned.
- ATP + flavodoxin (reduced) <-> H2O + dATP + flavodoxin (oxidized) in the cytosol. ribonucleoside-triphosphate reductase (ATP) (flavodoxin), no gene assigned.
- H+ + dATP + 3-Phosphoglycerate <-> dADP + 1,3-Bisphospho-D-glycerate in the cytosol. rxn90003 (EC 2.7.2.3), no gene assigned.
- H2O + 1,3-Bisphospho-D-glycerate -> Phosphate + 2 H+ + 3-Phosphoglycerate in the cytosol. 3-Phospho-D-glyceroyl phosphate phosphohydrolase (EC 3.6.1.7), no gene assigned.
- H+ + 3-Phosphoglycerate + dGTP <-> 1,3-Bisphospho-D-glycerate + dGDP in the cytosol. rxn90002 (EC 2.7.2.3), no gene assigned.
- CTP + Mevalonic acid -> CDP + 5-phosphomevalonate in the cytosol. mevalonate kinase (ctp) (EC 2.7.1.36), no gene assigned.
- CTP + L-Cysteine + 4-phosphopantothenate -> Phosphate + H+ + CDP + (R)-4'-Phosphopantothenoyl-L-cysteine in the cytosol. phosphopantothenate-cysteine ligase (EC 6.3.2.5), no gene assigned.
- CTP + 1,2-diisoheptadecanoyl-sn-glycerol 3-phosphate <-> PPi + CDP-1,2-diisoheptadecanoylglycerol in the cytosol. isoheptadecanoyl-phosphatidate cytidylyltransferase (EC 2.7.7.41), no gene assigned.
- Glycerol-3-phosphate + CDP-1,2-diisoheptadecanoylglycerol -> CMP + Diisoheptadecanoylphosphatidylglycerophosphate in the cytosol. isoheptadecanoyl-CDPdiacylglycerol:sn-glycerol-3-phosphate 3-phosphatidyltransferase (EC 2.7.8.5), no gene assigned.
- CTP + 1,2-dianteisoheptadecanoyl-sn-glycerol 3-phosphate <-> PPi + CDP-1,2-dianteisoheptadecanoylglycerol in the cytosol. anteisoheptadecanoyl-phosphatidate cytidylyltransferase (EC 2.7.7.41), no gene assigned.
- Glycerol-3-phosphate + CDP-1,2-dianteisoheptadecanoylglycerol -> CMP + Dianteisoheptadecanoylphosphatidylglycerophosphate in the cytosol. anteisoheptadecanoyl-CDPdiacylglycerol:sn-glycerol-3-phosphate 3-phosphatidyltransferase (EC 2.7.8.5), no gene assigned.
- CTP + 1,2-diisotetradecanoyl-sn-glycerol 3-phosphate <-> PPi + CDP-1,2-diisotetradecanoylglycerol in the cytosol. isotetradecanoyl-phosphatidate cytidylyltransferase (EC 2.7.7.41), no gene assigned.
- Glycerol-3-phosphate + CDP-1,2-diisotetradecanoylglycerol -> CMP + Diisotetradecanoylphosphatidylglycerophosphate in the cytosol. isotetradecanoyl-CDPdiacylglycerol:sn-glycerol-3-phosphate 3-phosphatidyltransferase (EC 2.7.8.5), no gene assigned.
- CTP + 1,2-diisopentadecanoyl-sn-glycerol 3-phosphate <-> PPi + CDP-1,2-diisopentadecanoylglycerol in the cytosol. isopentadecanoyl-phosphatidate cytidylyltransferase (EC 2.7.7.41), no gene assigned.
- Glycerol-3-phosphate + CDP-1,2-diisopentadecanoylglycerol -> CMP + Diisopentadecanoylphosphatidylglycerophosphate in the cytosol. isopentadecanoyl-CDPdiacylglycerol:sn-glycerol-3-phosphate 3-phosphatidyltransferase (EC 2.7.8.5), no gene assigned.
- CTP + 1,2-dianteisopentadecanoyl-sn-glycerol 3-phosphate <-> PPi + CDP-1,2-dianteisopentadecanoylglycerol in the cytosol. anteisopentadecanoyl-phosphatidate cytidylyltransferase (EC 2.7.7.41), no gene assigned.
- Glycerol-3-phosphate + CDP-1,2-dianteisopentadecanoylglycerol -> CMP + Dianteisopentadecanoylphosphatidylglycerophosphate in the cytosol. anteisopentadecanoyl-CDPdiacylglycerol:sn-glycerol-3-phosphate 3-phosphatidyltransferase (EC 2.7.8.5), no gene assigned.
- CTP + 1,2-diisohexadecanoyl-sn-glycerol 3-phosphate <-> PPi + CDP-1,2-diisohexadecanoylglycerol in the cytosol. isohexadecanoyl-phosphatidate cytidylyltransferase (EC 2.7.7.41), no gene assigned.
- Glycerol-3-phosphate + CDP-1,2-diisohexadecanoylglycerol -> CMP + Diisohexadecanoylphosphatidylglycerophosphate in the cytosol. isohexadecanoyl-CDPdiacylglycerol:sn-glycerol-3-phosphate 3-phosphatidyltransferase (EC 2.7.8.5), no gene assigned.
- D-glucose-6-phosphate <-> D-fructose-6-phosphate in the cytosol. D-Glucose-6-phosphate ketol-isomerase (EC 5.3.1.9), no gene assigned.
- D-mannose-6-phosphate <-> D-fructose-6-phosphate in the cytosol. D-Mannose-6-phosphate ketol-isomerase (EC 5.3.1.8), no gene assigned.
- NADP + trans-1,2-Dihydrobenzene-1,2-diol -> NADPH + H+ + Catechol in the cytosol. trans-1,2-dihydrobenzene-1,2-diol:NADP+ oxidoreductase (EC 1.3.1.20), no gene assigned.
- H2O + Glycerophosphodiester -> Alcohol + Glycerol-3-phosphate in the cytosol. Glycerophosphodiester glycerophosphohydrolase (EC 3.1.4.46), no gene assigned.
- H2O + Alcohol + R-S-S-R -> 2 RSH + ROOH in the cytosol. thiol-containing-reductant:hydroperoxide oxidoreductase (EC 1.11.1.15), no gene assigned.
- 2 RSH + ROOH <-> H2O + ROH + R-S-S-R in the cytosol. thiol-containing-reductant:hydroperoxide oxidoreductase (EC 1.11.1.15), no gene assigned.
- Glycerol-3-phosphate + 0.1 Palmitoyl-CoA + 0.03 strcoa + 0.03 Myristoyl-CoA + 0.07 fa11coa + 0.17 fa12coa + 0.01 fa1coa + 0.2 fa3coa + 0.34 fa4coa + 0.05 fa6coa <-> CoA + 0.01 1ag3p_BS in the cytosol. G3POA_BS (EC 2.3.1.15), no gene assigned.
- Glycerol-3-phosphate + 0.1 Palmitoyl-CoA + 0.03 strcoa + 0.03 Myristoyl-CoA + 0.07 Iso-C17:0 CoA + 0.17 Anteiso-C17:0 CoA + 0.01 Iso-C14:0 CoA + 0.2 Iso-C15:0 CoA + 0.34 Anteiso-C15:0 CoA + 0.05 Iso-C16:0 CoA <-> CoA + 0.01 1ag3p_BS in the cytosol. glycerol-3-phosphate O-acyltransferase (EC 2.3.1.15), no gene assigned.
- Glycerol-3-phosphate + Dodecanoyl-ACP -> ACP + 1-dodecanoyl-sn-glycerol 3-phosphate in the cytosol. glycerol-3-phosphate acyltransferase (C12:0) (EC 2.3.1.15), no gene assigned.
- CoA + Myristoyl-ACP <-> Myristoyl-CoA + ACP in the cytosol. tetradecanoyl-ACP:[acyl-carrier-protein] transferase (EC 2.3.1.1), no gene assigned.
- Glycerol-3-phosphate + Myristoyl-CoA -> CoA + 1-tetradecanoyl-sn-glycerol 3-phosphate in the cytosol. myristoyl-glycerol-3-phosphate O-acyltransferase (EC 2.3.1.15), no gene assigned.
- Myristoyl-ACP + 1-tetradecanoyl-sn-glycerol 3-phosphate -> ACP + 1,2-ditetradecanoyl-sn-glycerol 3-phosphate in the cytosol. 1-tetradecanoyl-sn-glycerol 3-phosphate O-acyltransferase (n-C14:0) (EC 2.3.1.51), no gene assigned.
- Tetradecenoyl-ACP + 1-tetradec-7-enoyl-sn-glycerol 3-phosphate <-> ACP + 1,2-ditetradec-7-enoyl-sn-glycerol 3-phosphate in the cytosol. 1-tetradec-7-enoyl-sn-glycerol 3-phosphate O-acyltransferase (n-C14:1) (EC 2.3.1.51), no gene assigned.
- Octadecenoyl-ACP + 1-octadec-11-enoyl-sn-glycerol 3-phosphate <-> ACP + 1,2-dioctadec-11-enoyl-sn-glycerol 3-phosphate in the cytosol. 1-octadec-7-enoyl-sn-glycerol 3-phosphate O-acyltransferase (n-C18:1) (EC 2.3.1.51), no gene assigned.
- Glycerol-3-phosphate + Tetradecenoyl-ACP <-> ACP + 1-tetradec-7-enoyl-sn-glycerol 3-phosphate in the cytosol. glycerol-3-phosphate acyltransferase (C14:1) (EC 2.3.1.15), no gene assigned.
- Glycerol-3-phosphate + Octadecenoyl-ACP <-> ACP + 1-octadec-11-enoyl-sn-glycerol 3-phosphate in the cytosol. glycerol-3-phosphate acyltransferase (C18:1) (EC 2.3.1.15), no gene assigned.
- 6 NADPH + 9 H+ + 3 Malonyl-acyl-carrierprotein- + Iso-C7:0 ACP <-> 3 H2O + 6 NADP + 3 CO2 + 3 ACP + Iso-C13:0 ACP in the cytosol. b-ketoacyl synthetase (Iso-C13:0) (EC 2.3.1.41), no gene assigned.
- 8 NADPH + 12 H+ + 4 Malonyl-acyl-carrierprotein- + Iso-C6:0 ACP <-> 4 H2O + 8 NADP + 4 CO2 + 4 ACP + Iso-C14:0 ACP in the cytosol. b-ketoacyl synthetase (Iso-C14:0) (EC 2.3.1.41), no gene assigned.
- 8 NADPH + 12 H+ + 4 Malonyl-acyl-carrierprotein- + Iso-C7:0 ACP <-> 4 H2O + 8 NADP + 4 CO2 + 4 ACP + iso-C15:0 ACP in the cytosol. b-ketoacyl synthetase (Iso-C15:0) (EC 2.3.1.41), no gene assigned.
- 10 NADPH + 15 H+ + 5 Malonyl-acyl-carrierprotein- + Fatty Acid (n-C5:0 ACP) <-> 5 H2O + 10 NADP + 5 CO2 + 5 ACP + pentadecanoyl-ACP (n-C15:0ACP) in the cytosol. b-ketoacyl synthetase (C15:0) (EC 2.3.1.41), no gene assigned.
- 10 NADPH + 15 H+ + 5 Malonyl-acyl-carrierprotein- + Iso-C6:0 ACP <-> 5 H2O + 10 NADP + 5 CO2 + 5 ACP + Iso-C16:0 ACP in the cytosol. b-ketoacyl synthetase (Iso-C16:0) (EC 2.3.1.41), no gene assigned.
- 10 NADPH + 15 H+ + 5 Malonyl-acyl-carrierprotein- + Iso-C7:0 ACP <-> 5 H2O + 10 NADP + 5 CO2 + 5 ACP + Iso-C17:0 ACP in the cytosol. b-ketoacyl synthetase (Iso-C17:0) (EC 2.3.1.41), no gene assigned.
- 12 NADPH + 18 H+ + 6 Malonyl-acyl-carrierprotein- + Fatty Acid (n-C5:0 ACP) <-> 6 H2O + 12 NADP + 6 CO2 + 6 ACP + heptadecanoyl-ACP (n-C17:0ACP) in the cytosol. b-ketoacyl synthetase (C17:0) (EC 2.3.1.41), no gene assigned.
- H2O + 1-octadec-11-enoyl-sn-glycerol 3-phosphate -> H+ + Glycerol-3-phosphate + octadecenoate in the cytosol. Lysophospholipase L1 (2-acylglycerophosphotidate, n-C18:1) (periplasm) (EC 3.1.1.5), no gene assigned.
- Glycerol-3-phosphate + Myristoyl-ACP -> ACP + 1-tetradecanoyl-sn-glycerol 3-phosphate in the cytosol. glycerol-3-phosphate acyltransferase (C14:0) (EC 2.3.1.15), no gene assigned.
- H2O + 1-tetradecanoyl-sn-glycerol 3-phosphate -> H+ + Glycerol-3-phosphate + Myristic acid in the cytosol. Lysophospholipase L1 (2-acylglycerophosphotidate, n-C14:0) (periplasm) (EC 3.1.1.5), no gene assigned.
- Glycerol-3-phosphate + Palmitoyl-ACP -> ACP + 1-hexadecanoyl-sn-glycerol 3-phosphate in the cytosol. glycerol-3-phosphate acyltransferase (C16:0) (EC 2.3.1.15), no gene assigned.
- Palmitoyl-ACP + 1-hexadecanoyl-sn-glycerol 3-phosphate -> ACP + 1,2-dihexadecanoyl-sn-glycerol 3-phosphate in the cytosol. 1-hexadecanoyl-sn-glycerol 3-phosphate O-acyltransferase (n-C16:0) (EC 2.3.1.51), no gene assigned.
- H2O + 1-hexadecanoyl-sn-glycerol 3-phosphate -> H+ + Glycerol-3-phosphate + Palmitate in the cytosol. Lysophospholipase L1 (2-acylglycerophosphotidate, n-C16:0) (periplasm) (EC 3.1.1.5), no gene assigned.
- Glycerol-3-phosphate + Hexadecenoyl-ACP -> ACP + 1-hexadec-9-enoyl-sn-glycerol 3-phosphate in the cytosol. glycerol-3-phosphate acyltransferase (C16:1) (EC 2.3.1.15), no gene assigned.
- Hexadecenoyl-ACP + 1-hexadec-9-enoyl-sn-glycerol 3-phosphate -> ACP + 1,2-dihexadec-9-enoyl-sn-glycerol 3-phosphate in the cytosol. 1-hexadec-7-enoyl-sn-glycerol 3-phosphate O-acyltransferase (n-C16:1) (EC 2.3.1.51), no gene assigned.
- H2O + 1-hexadec-9-enoyl-sn-glycerol 3-phosphate -> H+ + Glycerol-3-phosphate + hexadecenoate in the cytosol. Lysophospholipase L1 (2-acylglycerophosphotidate, n-C16:1) (periplasm) (EC 3.1.1.5), no gene assigned.
- Glycerol-3-phosphate + Octadecanoyl-ACP -> ACP + 1-octadecanoyl-sn-glycerol 3-phosphate in the cytosol. glycerol-3-phosphate acyltransferase (C18:0) (EC 2.3.1.15), no gene assigned.
- Octadecanoyl-ACP + 1-octadecanoyl-sn-glycerol 3-phosphate -> ACP + 1,2-dioctadecanoyl-sn-glycerol 3-phosphate in the cytosol. 1-octadecanoyl-sn-glycerol 3-phosphate O-acyltransferase (n-C18:0) (EC 2.3.1.51), no gene assigned.
- H2O + 1-octadecanoyl-sn-glycerol 3-phosphate -> H+ + Glycerol-3-phosphate + ocdca in the cytosol. Lysophospholipase L1 (2-acylglycerophosphotidate, n-C18:0) (periplasm) (EC 3.1.1.5), no gene assigned.
- Glycerol-3-phosphate + Palmitoyl-CoA -> CoA + 1-hexadecanoyl-sn-glycerol 3-phosphate in the cytosol. palmitoyl-glycerol-3-phosphate O-acyltransferase (EC 2.3.1.15), no gene assigned.
- Palmitoyl-CoA + 1-hexadecanoyl-sn-glycerol 3-phosphate -> CoA + 1,2-dihexadecanoyl-sn-glycerol 3-phosphate in the cytosol. palmitoyl-1-acylglycerol-3-phosphate O-acyltransferase (EC 2.3.1.51), no gene assigned.
- Glycerol-3-phosphate + fa11coa -> CoA + 1-isoheptadecanoyl-sn-glycerol 3-phosphate in the cytosol. isoheptadecanoyl-glycerol-3-phosphate O-acyltransferase (EC 2.3.1.15), no gene assigned.
- fa11coa + 1-isoheptadecanoyl-sn-glycerol 3-phosphate -> CoA + 1,2-diisoheptadecanoyl-sn-glycerol 3-phosphate in the cytosol. isoheptadecanoyl-1-acylglycerol-3-phosphate O-acyltransferase (EC 2.3.1.51), no gene assigned.
- Glycerol-3-phosphate + fa12coa -> CoA + 1-anteisoheptadecanoyl-sn-glycerol 3-phosphate in the cytosol. anteisoheptadecanoyl-glycerol-3-phosphate O-acyltransferase (EC 2.3.1.15), no gene assigned.
- fa12coa + 1-anteisoheptadecanoyl-sn-glycerol 3-phosphate -> CoA + 1,2-dianteisoheptadecanoyl-sn-glycerol 3-phosphate in the cytosol. anteisoheptadecanoyl-1-acylglycerol-3-phosphate O-acyltransferase (EC 2.3.1.51), no gene assigned.
- Glycerol-3-phosphate + fa1coa -> CoA + 1-isotetradecanoyl-sn-glycerol 3-phosphate in the cytosol. isotetradecanoyl-glycerol-3-phosphate O-acyltransferase (EC 2.3.1.15), no gene assigned.
- fa1coa + 1-isotetradecanoyl-sn-glycerol 3-phosphate -> CoA + 1,2-diisotetradecanoyl-sn-glycerol 3-phosphate in the cytosol. isotetradecanoyl-1-acylglycerol-3-phosphate O-acyltransferase (EC 2.3.1.51), no gene assigned.
- Glycerol-3-phosphate + fa3coa -> CoA + 1-isopentadecanoyl-sn-glycerol 3-phosphate in the cytosol. isopentadecanoyl-glycerol-3-phosphate O-acyltransferase (EC 2.3.1.15), no gene assigned.
- fa3coa + 1-isopentadecanoyl-sn-glycerol 3-phosphate -> CoA + 1,2-diisopentadecanoyl-sn-glycerol 3-phosphate in the cytosol. isopentadecanoyl-1-acylglycerol-3-phosphate O-acyltransferase (EC 2.3.1.51), no gene assigned.
- Glycerol-3-phosphate + fa4coa -> CoA + 1-anteisopentadecanoyl-sn-glycerol 3-phosphate in the cytosol. anteisopentadecanoyl-glycerol-3-phosphate O-acyltransferase (EC 2.3.1.15), no gene assigned.
- fa4coa + 1-anteisopentadecanoyl-sn-glycerol 3-phosphate -> CoA + 1,2-dianteisopentadecanoyl-sn-glycerol 3-phosphate in the cytosol. anteisopentadecanoyl-1-acylglycerol-3-phosphate O-acyltransferase (EC 2.3.1.51), no gene assigned.
- Glycerol-3-phosphate + fa6coa -> CoA + 1-isohexadecanoyl-sn-glycerol 3-phosphate in the cytosol. isohexadecanoyl-glycerol-3-phosphate O-acyltransferase (EC 2.3.1.15), no gene assigned.
- fa6coa + 1-isohexadecanoyl-sn-glycerol 3-phosphate -> CoA + 1,2-diisohexadecanoyl-sn-glycerol 3-phosphate in the cytosol. isohexadecanoyl-1-acylglycerol-3-phosphate O-acyltransferase (EC 2.3.1.51), no gene assigned.
- strcoa + 1-octadecanoyl-sn-glycerol 3-phosphate -> CoA + 1,2-dioctadecanoyl-sn-glycerol 3-phosphate in the cytosol. stearoyl-1-acylglycerol-3-phosphate O-acyltransferase (EC 2.3.1.51), no gene assigned.
- Myristoyl-CoA + 1-tetradecanoyl-sn-glycerol 3-phosphate -> CoA + 1,2-ditetradecanoyl-sn-glycerol 3-phosphate in the cytosol. myristoyl-1-acylglycerol-3-phosphate O-acyltransferase (EC 2.3.1.51), no gene assigned.
- H2O + 1-tetradec-7-enoyl-sn-glycerol 3-phosphate -> H+ + Glycerol-3-phosphate + tetradecenoate in the cytosol. Lysophospholipase L1 (2-acylglycerophosphotidate, n-C14:1) (periplasm) (EC 3.1.1.5), no gene assigned.
- Dodecanoyl-ACP + 1-dodecanoyl-sn-glycerol 3-phosphate -> ACP + 1,2-didodecanoyl-sn-glycerol 3-phosphate in the cytosol. 1-tetradecanoyl-sn-glycerol 3-phosphate O-acyltransferase (n-C12:0) (EC 2.3.1.51), no gene assigned.
- H2O + 1-dodecanoyl-sn-glycerol 3-phosphate -> H+ + Glycerol-3-phosphate + ddca in the cytosol. Lysophospholipase L1 (2-acylglycerophosphotidate, n-C12:0) (periplasm) (EC 3.1.1.5), no gene assigned.
- H2O + Glycerone-phosphate -> Phosphate + H+ + Glycerone in the cytosol. Glycerone phosphate phosphohydrolase (alkaline optimum) (EC 3.1.3.1), no gene assigned.
- H2O + sn-glycero-3-Phospho-1-inositol -> Glycerol-3-phosphate + L-Inositol in the cytosol. sn-Glycero-3-phospho-1-inositol glycerophosphohydrolase (EC 3.1.4.44, 3.1.4.46), no gene assigned.
- 5-10-Methylenetetrahydrofolate + FADH2 <-> FAD + 5-Methyltetrahydrofolate in the cytosol. 5-Methyltetrahyfrofolate:(acceptor) oxidoreductase (EC 1.5.1.20, 1.7.99.5), no gene assigned.
- H2O + S-Ribosylhomocysteine -> D-Ribose + Homocysteine in the cytosol. S-(5-deoxy-D-ribos-5-yl)-L-homocysteine homocysteine-lyase (EC 4.4.1.21), no gene assigned.
- Citrate <-> Isocitrate in the cytosol. citrate hydro-lyase (EC 4.2.1.3), no gene assigned.
- CELB <-> D-Glucosyl-D-mannose in the cytosol. Cellobiose 2-epimerase (EC 5.1.3.11), no gene assigned.
- ATP + L-Glutamate + 10-Formyltetrahydrofolate -> ADP + Phosphate + H+ + 10-Formyl-THF-L-glutamate in the cytosol. 10-Formyltetrahydrofolate:L-glutamate ligase (ADP-forming) (EC 6.3.2.12, 6.3.2.17), no gene assigned.
- ATP + L-Glutamate + 10-Formyl-THF-L-glutamate -> ADP + Phosphate + H+ + 10-Formyl-THF-polyglutamate in the cytosol. 10-Formyltetrahydrofolyl L-glutamate:L-glutamate gamma-ligase (EC 6.3.2.17), no gene assigned.
- H2O + Lactose-6-phosphate -> Phosphate + H+ + LACT in the cytosol. Lactose 6-phosphate galactohydrolase (EC 3.2.1.23), no gene assigned.
- H2O + LACT -> D-Glucose + Galactose in the cytosol. Lactose galactohydrolase (EC 3.2.1.108, 3.2.1.23), no gene assigned.
- Maltose + Maltohexaose <-> D-Glucose + Maltoheptaose in the cytosol. Amylomaltase (maltohexaose) (EC 2.4.1.25), no gene assigned.
- ATP + D-Glucose -> ADP + beta-D-Glucose 6-phosphate in the cytosol. Glucokinase (EC 2.7.1.2), no gene assigned.
- H2O + alpha-Methyl-D-glucoside <-> D-Glucose + Methanol in the cytosol. beta-glucosidase (methyl-alpha-D-glucoside) (EC 3.2.1.21), no gene assigned.
- H2O + beta-Methylglucoside <-> D-Glucose + Methanol in the cytosol. beta-glucosidase (EC 3.2.1.21), no gene assigned.
- H2O + Protein glutamate methyl ester <-> H+ + Methanol + Protein glutamate in the cytosol. Protein-L-glutamate-O4-methyl-ester acylhydrolase (EC 3.1.1.61), no gene assigned.
- S-Adenosyl-L-methionine + Protein glutamate -> S-Adenosyl-homocysteine + Protein glutamate methyl ester in the cytosol. S-Adenosyl-L-methionine:protein-L-glutamate O-methyltransferase (EC 2.1.1.80), no gene assigned.
- beta D-Galactose <-> Galactose in the cytosol. aldose-1-epimerase (EC 5.1.3.3), no gene assigned.
- H2O + Brachiose -> 2 D-Glucose in the cytosol. Isomaltose 6-alpha-D-glucanohydrolase (EC 3.2.1.10), no gene assigned.
- H2O + N-Acetyl-O-acetylneuraminate -> Acetate + H+ + Neu5Ac in the cytosol. N-Acyl-O-acetylneuraminate O-acetylesterase (EC 3.1.1.53), no gene assigned.
- Selenocysteine + O-Acetylhomoserine <-> Acetate + H+ + Selenocystathionine in the cytosol. O-Acetylhomoserine succinate-lyase (adding cysteine) (EC 2.5.1.48), no gene assigned.
- H2O + Selenocystathionine <-> NH3 + 2-Oxobutyrate + Selenocysteine in the cytosol. Selenocystathionine Lysteine-lyase (deaminating) (EC 4.4.1.1), no gene assigned.
- H2O + N-Sulfo-D-glucosamine -> Sulfate + GLUM in the cytosol. N-Sulfo-D-glucosamine sulfohydrolase (EC 3.10.1.1), no gene assigned.
- H2O + Pyrimidine 5'-nucleotide -> 3 H+ + ribose-5-phosphate + Pyrimidine in the cytosol. Pyrimidine-5'-nucleotide phosphoribo(deoxyribo)hydrolase (EC 3.2.2.10), no gene assigned.
- ATP + Streptomycin -> PPi + 3''-Adenylylstreptomycin in the cytosol. ATP:streptomycin 3''-adenylyltransferase (EC 2.7.7.47), no gene assigned.
- Phosphate + H+ + Nebularine <-> Purine + Ribose 1-phosphate in the cytosol. Purine nucleoside:orthophosphate ribosyltransferase (EC 2.4.2.1), no gene assigned.
- NADPH + H+ + 5-Dehydroshikimate -> NADP + Shikimate in the cytosol. Shikimate:NADP+ 5-oxidoreductase (EC 1.1.1.25), no gene assigned.
- Succinate + Cystathionine <-> L-Cysteine + O-Succinyl-L-homoserine in the cytosol. O-Succinyl-L-homoserine succinate-lyase (adding cysteine) (EC 2.5.1.48, 4.2.99.9), no gene assigned.
- Glycine + H+ + L-Cysteine + D-Xylulose5-phosphate + O-Acetyl-L-homoserine -> 3 H2O + CO2 + NH3 + Pyruvate + Acetate + GABA + 4-Methyl-5--2-phosphoethyl-thiazole in the cytosol. thiazole phosphate synthesis (xylulose 5-phosphate), yeast-specific, no gene assigned.
- NADH + H+ + Cyclopentanone -> NAD + Cyclopentanol in the cytosol. Cyclopentanol:NAD+ oxidoreductase (EC 1.1.1.163), no gene assigned.
- H2O + 3-Lysolecithin -> Carboxylic acid + H+ + Glycerophosphocholine in the cytosol. 2-Acyl-sn-glycero-3-phosphocholine acylhydrolase (EC 3.1.1.5), no gene assigned.
- H2O + Oleate -> (R)-10-Hydroxystearate in the cytosol. (R)-10-Hydroxystearate 10-hydro-lyase (EC 4.2.1.53), no gene assigned.
- H2O + D-O-Phosphoserine -> Phosphate + H+ + D-Serine in the cytosol. D-O-Phosphoserine phosphohydrolase (EC 3.1.3.3), no gene assigned.
- dTDPglucose <-> dTDP-galactose in the cytosol. dTDPglucose 4-epimerase (EC 5.1.3.2), no gene assigned.
- 2-Oxo-3-hydroxyisovalerate -> ALCTT in the cytosol. 2-Acetolactate methylmutase (EC 5.4.99.3, 1.1.1.86), no gene assigned.
- H2O + Galactosylglycerol -> Glycerol + Galactose in the cytosol. Galactosylglycerol galactohydrolase (EC 3.2.1.23), no gene assigned.
- NAD + (S,S)-2,3-Butanediol <-> NADH + H+ + (S)-Acetoin in the cytosol. (S,S)-Butane-2,3-diol:NAD+ oxidoreductase (EC 1.1.1.76), no gene assigned.
- H2O + Digalactosylceramide -> Galactose + Cerebroside in the cytosol. Digalactosylceramide galactohydrolase (EC 3.2.1.22), no gene assigned.
- H2O + N-Acetylmuramoyl-Ala <-> L-Alanine + N-Acetyl-D-muramoate in the cytosol. N-Acetylmuramoyl-Ala amidohydrolase (EC 3.5.1.28), no gene assigned.
- H2O + N-Acetylmuramoyl-Ala <-> L-Alanine + N-Acetylmuramate in the cytosol. N-Acetylmuramoyl-Ala amidohydrolase (EC 3.5.1.28), no gene assigned.
- H2O + Globoside -> N-Acetyl-D-chondrosamine + Trihexosylceramide in the cytosol. Trihexosylceramide N-acetylhexosaminohydrolase (EC 3.2.1.52), no gene assigned.
- 3-Phospho-D-erythronate <-> H2O + Phosphoenol-4-deoxy-3-tetrulosonate in the cytosol. 3-Phospho-D-erythronate hydro-lyase (EC 4.2.1.11), no gene assigned.
- NADP + Phosphate + L-Glutamate1-semialdehyde <-> NADPH + L-Glutamyl 1-phosphate in the cytosol. (S)-4-Amino-5-oxopentanoate:NADP+ 5-oxidoreductase (EC 1.2.1.41), no gene assigned.
- H2O + Glycoprotein N-acetyl-D-glucosaminyl-phospho-D-mannose -> N-Acetyl-D-glucosamine + Glycoprotein phospho-D-mannose in the cytosol. Glycoprotein-N-acetyl-D-glucosaminyl-phospho-D-mannose (EC 3.1.4.45), no gene assigned.
- H2O + Glycodeoxycholate <-> Glycine + Deoxycholate in the cytosol. Glycodeoxycholate amidohydrolase (EC 3.5.1.24), no gene assigned.